A KEGG organism pathway
Organism: Conchiformibius kuhniae (Prokaryotes > Bacteria > Betaproteobacteria > Conchiformibius)
Derived from the reference map by orthology, which does not show that the pathway is active here.

Genes:
  uvrB (LVJ77_04160): excinuclease ABC subunit B [K03702]

This pathway is Nucleotide excision repair - Conchiformibius kuhniae.
KEGG pathway ckh03420
Class: Genetic Information Processing > Replication and repair

Nucleotide excision repair (NER) is a mechanism to recognize and repair bulky DNA damage caused by compounds, environmental carcinogens, and exposure to UV-light. In humans hereditary defects in the NER pathway are linked to at least three diseases: xeroderma pigmentosum (XP), Cockayne syndrome (CS), and trichothiodystrophy (TTD). The repair of damaged DNA involves at least 30 polypeptides within two different sub-pathways of NER known as transcription-coupled repair (TCR-NER) and global genome repair (GGR-NER). TCR refers to the expedited repair of lesions located in the actively transcribed strand of genes by RNA polymerase II (RNAP II). In GGR-NER the first step of damage recognition involves XPC-hHR23B complex together with XPE complex (in prokaryotes, uvrAB complex). The following steps of GGR-NER and TCR-NER are similar.
